# Mycolic acid biosynthesis - Anoxybacillus sp. PDR2
KEGG pathway and00074
Organism: Anoxybacillus sp. PDR2 (Prokaryotes > Bacteria > Bacilli > Anoxybacillus)
Genes are placed on KEGG's reference pathway by orthology. The organism may not use every step.
Class: Metabolism > Lipid metabolism

Reactions:
  Malonyl-CoA + Acyl-carrier protein => Malonyl-[acyl-carrier protein]. Malonyl-CoA + Acyl-carrier protein <=> CoA + Malonyl-[acyl-carrier protein] (R01626, EC 2.3.1.39). Catalysed by [acyl-carrier-protein] S-malonyltransferase: fabD (GRQ40_06515).
  Apo-[acyl-carrier protein] => Acyl-carrier protein. CoA + Apo-[acyl-carrier protein] <=> Adenosine 3',5'-bisphosphate + Acyl-carrier protein (R01625, EC 2.7.8.7). Catalysed by holo-[acyl-carrier protein] synthase: GRQ40_01635.

Other genes on the map:
  acpP (GRQ40_06525): acyl carrier protein [K02078]
